Pathway: Carbapenem biosynthesis - Janthinobacterium rivuli
KEGG pathway jri00332
Organism: Janthinobacterium rivuli (Prokaryotes > Bacteria > Betaproteobacteria > Janthinobacterium)
The steps and any description are KEGG's general ones. This genome's genes are matched to them by orthology.
Class: Metabolism > Biosynthesis of other secondary metabolites

Carbapenems are broad-spectrum beta-lactam antibiotics, which are often considered as the antibiotics of last resort. A naturally occurring carbapenem, thienamycin, was first discovered in Streptomyces cattleya. This diagram shows how a simple carbapenem, carbapenem-3-carboxylate, is synthesized from malonyl-CoA and pyrroline-5-carboxylate. For structurally complex carbapenems, such as thienamycin, olivanic acid, epi-thienamycin and carbapenems of the OA-6129 group, uncertainty remains about the mechanism and timing for the inversion of the C-5 carbapenam bridgehead, the desaturation of the C-2/C-3 bond and the attachment of the C-2 and C-6 side chains.

## Reactions
* L-Glutamate => L-Glutamyl 5-phosphate. ATP + L-Glutamate <=> ADP + L-Glutamyl 5-phosphate (R00239, EC 2.7.2.11). Catalysed by glutamate 5-kinase: proB (P9875_06440).
* L-Glutamyl 5-phosphate => L-Glutamate 5-semialdehyde. L-Glutamate 5-semialdehyde + Orthophosphate + NADP+ <=> L-Glutamyl 5-phosphate + NADPH + H+ (R03313, EC 1.2.1.41). Catalysed by glutamate-5-semialdehyde dehydrogenase: P9875_27845.
